Lacto-N-neotetraose biosynthesis in Burkholderia cenocepacia J2315

Class: Glycan metabolism. Proteins placed by automatic annotation (unreviewed entries).

Other members. Genes: BCAM0214 (B4EHP6), BCAM1543 (B4EJN3)
